# Chromatin organisation > nucleosome remodeling > SWR1 chromatin remodeling complex > SWR1/NuA4-complexes shared module

Organism: Chlamydomonas reinhardtii
Source: MapMan bin assignment (PLAZA 5.0)

Chromatin organisation > nucleosome remodeling > SWR1 chromatin remodeling complex > SWR1/NuA4-complexes shared module > component YAF9 (2):
- CHLRE_06g284050v5 (uncharacterized protein)
- CHLRE_01g041583v5 (uncharacterized protein)

Chromatin organisation > nucleosome remodeling > SWR1 chromatin remodeling complex > SWR1/NuA4-complexes shared module > recruitment factor component SWC4 (1):
CHLRE_03g144907v5

Identifier: 12.4.4.7
Parent bin: Chromatin organisation > nucleosome remodeling > SWR1 chromatin remodeling complex
Child terms with annotated genes: Chromatin organisation > nucleosome remodeling > SWR1 chromatin remodeling complex > SWR1/NuA4-complexes shared module > component YAF9 (2); Chromatin organisation > nucleosome remodeling > SWR1 chromatin remodeling complex > SWR1/NuA4-complexes shared module > recruitment factor component SWC4 (1)
